EMBL GEMs Pseudoalteromonas atlantica T6c: Lysine metabolism
Organism: Pseudoalteromonas atlantica T6c
6 reactions and 6 genes.
The model file names no subsystems; reactions are grouped by the subsystem or pathway that their identifiers have in BiGG, VMH, KEGG or MetaCyc, so a group may be only a fragment of its pathway.

- L-Lysine + O2 → CO2 + H+ + H2O + 5-Aminopentanamide in the cytosol. Lysine oxygenase (EC 1.13.12.2), no gene assigned.
- H2O + 5-Aminopentanamide → 5-Aminopentanoate + Ammonia in the cytosol. APENTAMAH (EC 3.5.1.30), encoded by WP_011576579.1.
- 2-Oxoglutarate + 5-Aminopentanoate ⇌ L-Glutamate + 5-Oxopentanoate in the cytosol. 5-aminopentanoate:2-oxoglutarate aminotransferase (EC 2.6.1.48), no gene assigned.
- H2O + Nicotinamide adenine dinucleotide + 5-Oxopentanoate → 2 H+ + Nicotinamide adenine dinucleotide - reduced + Glutarate in the cytosol. Glutarate-semialdehyde:NAD+ oxidoreductase (EC 1.2.1.20), encoded by WP_006991744.1 or WP_011573782.1 or WP_011574725.1.
- ATP + Coenzyme A + Glutarate → ADP + Phosphate + Glutaryl-CoA in the cytosol. Glutaryl-CoA synthetase (EC 6.2.1.6), encoded by WP_011574622.1.
- Flavin adenine dinucleotide oxidized + H+ + Glutaryl-CoA → Crotonoyl-CoA + CO2 + Flavin adenine dinucleotide reduced in the cytosol. Glutaryl-CoA dehydrogenase (citosol) (EC 1.3.99.7), encoded by WP_011576694.1.